Glycine and Serine Metabolism in Azospirillum halopraeferens DSM 3675
Subsystem of EMBL GEMs Azospirillum halopraeferens DSM 3675, a genome-scale metabolic model of Azospirillum halopraeferens DSM 3675. It holds 10 reactions and 10 genes.
The model file names no subsystems; reactions are grouped by the subsystem or pathway that their identifiers have in BiGG, VMH, KEGG or MetaCyc, so a group may be only a fragment of its pathway.

1. D-serine dehydrogenase
   NADP+ + D-Serine <=> 2-Aminomalonate semialdehyde + H+ + NADPH  (cytosol)
   Genes: WP_029009683.1

2. L-serine dehydrogenase, EC 1.1.1.276
   NADP+ + L-Serine <=> 2-Aminomalonate semialdehyde + H+ + NADPH  (cytosol)
   Genes: WP_029009683.1

3. Glycerate kinase, EC 2.7.1.31
   ATP + (R)-Glycerate => D-Glycerate 2-phosphate + ADP + H+  (cytosol)
   Genes: WP_029009928.1

4. Phosphoglycerate dehydrogenase, EC 1.1.1.95
   3-Phospho-D-glycerate + NAD+ => 3-Phosphohydroxypyruvate + H+ + NADH  (cytosol)
   Genes: WP_029006768.1 or WP_029007157.1 or WP_029008214.1

5. Phosphoserine transaminase, EC 2.6.1.52
   3-Phosphohydroxypyruvate + L-Glutamate => 2-Oxoglutarate + O-Phospho-L-serine  (cytosol)
   Genes: WP_029006767.1

6. Phosphoserine phosphatase (L-serine), EC 3.1.3.3
   H2O + O-Phospho-L-serine => Phosphate + L-Serine  (cytosol)
   Genes: WP_029007261.1

7. Glycine hydroxymethyltransferase, reversible, EC 2.1.2.1
   L-Serine + 5,6,7,8-Tetrahydrofolate <=> Glycine + H2O + 5,10-Methylenetetrahydrofolate  (cytosol)
   Genes: WP_029006710.1

8. Glycine C-acetyltransferase, EC 2.3.1.37
   Acetyl-CoA + Glycine <=> L-2-Amino-3-oxobutanoate + CoA  (cytosol)

9. L-serine deaminase, EC 4.3.1.19
   L-Serine => Ammonium + Pyruvate  (cytosol)
   Genes: WP_029006974.1 or WP_029008861.1

10. D-serine deaminase, EC 4.3.1.18
   D-Serine => Ammonium + Pyruvate  (cytosol)